Organism: Mesorhizobium helmanticense. Proteins placed by automatic annotation (unreviewed entries).

Sub-pathway: 7,8-dihydroneopterin triphosphate from GTP
Step 1 of 1: GTP cyclohydrolase I (EC 3.5.4.16). Genes: folE (C9427_04665, A0A2T4J0U7)
  GTP + H2O = 7,8-dihydroneopterin 3'-triphosphate + formate + H(+) [RHEA:17473]

Pathway: 7,8-dihydroneopterin triphosphate biosynthesis (cofactor biosynthesis) in Mesorhizobium helmanticense.
